Organism: Amaranthus hypochondriacus
Source: PlantRegMap
Method: promoter scan with the factor's binding motif, no further support

Genes with the motif in their promoter (252):
AHYPO_018117, AHYPO_000695, AHYPO_019189, AHYPO_020417, AHYPO_018492, AHYPO_007125, AHYPO_017605, AHYPO_007425, AHYPO_001443, AHYPO_012858, AHYPO_007799, AHYPO_020145, AHYPO_003618, AHYPO_007979, AHYPO_021131, AHYPO_018394, AHYPO_001512, AHYPO_012198, AHYPO_005350, AHYPO_010084, AHYPO_006754, AHYPO_001155, AHYPO_009566, AHYPO_016599, AHYPO_019188,
AHYPO_006793, AHYPO_019742, AHYPO_003742, AHYPO_017567, AHYPO_022488, AHYPO_003765, AHYPO_006959, AHYPO_009163, AHYPO_007924, AHYPO_008765, AHYPO_017134, AHYPO_012605, AHYPO_021744, AHYPO_012287, AHYPO_008083, AHYPO_021675, AHYPO_010221, AHYPO_020745, AHYPO_016025, AHYPO_015514, AHYPO_006940, AHYPO_004666, AHYPO_014387, AHYPO_000421, AHYPO_014550,
AHYPO_010816, AHYPO_006736, AHYPO_007403, AHYPO_008610, AHYPO_016235, AHYPO_000434, AHYPO_020295, AHYPO_000653, AHYPO_021565, AHYPO_017153, AHYPO_018333, AHYPO_017237, AHYPO_013626, AHYPO_008641, AHYPO_019856, AHYPO_022022, AHYPO_016368, AHYPO_009979, AHYPO_005339, AHYPO_000226, AHYPO_020725, AHYPO_012464, AHYPO_021305, AHYPO_000954, AHYPO_010351,
AHYPO_021133, AHYPO_013609, AHYPO_000583, AHYPO_020804, AHYPO_000746, AHYPO_015538, AHYPO_011551, AHYPO_004353, AHYPO_007828, AHYPO_001052, AHYPO_000682, AHYPO_001096, AHYPO_001812, AHYPO_009801, AHYPO_021887, AHYPO_008446, AHYPO_015199, AHYPO_019710, AHYPO_022009, AHYPO_021845, AHYPO_022111, AHYPO_004838, AHYPO_020020, AHYPO_015869, AHYPO_002537,
AHYPO_005813, AHYPO_015223, AHYPO_018829, AHYPO_011794, AHYPO_001049, AHYPO_019454, AHYPO_004417, AHYPO_003145, AHYPO_019168, AHYPO_007881, AHYPO_006365, AHYPO_004392, AHYPO_022768, AHYPO_004881, AHYPO_012982, AHYPO_020187, AHYPO_018705, AHYPO_012948, AHYPO_016733, AHYPO_014576, AHYPO_016885, AHYPO_020051, AHYPO_017948, AHYPO_015431, AHYPO_002292,
AHYPO_003557, AHYPO_021126, AHYPO_001754, AHYPO_020967, AHYPO_002538, AHYPO_019121, AHYPO_011346, AHYPO_017365, AHYPO_008126, AHYPO_009463, AHYPO_005877, AHYPO_004037, AHYPO_002980, AHYPO_022234, AHYPO_021123, AHYPO_006515, AHYPO_005451, AHYPO_020884, AHYPO_001273, AHYPO_003887, AHYPO_011838, AHYPO_008692, AHYPO_020614, AHYPO_016777, AHYPO_019194,
AHYPO_001227, AHYPO_013380, AHYPO_007302, AHYPO_006542, AHYPO_010547, AHYPO_002550, AHYPO_022283, AHYPO_022195, AHYPO_019650, AHYPO_010079, AHYPO_014970, AHYPO_011213, AHYPO_013021, AHYPO_017686, AHYPO_004286, AHYPO_022426, AHYPO_002287, AHYPO_000036, AHYPO_014456, AHYPO_001461, AHYPO_022225, AHYPO_001990, AHYPO_018231, AHYPO_014097, AHYPO_009721,
AHYPO_018570, AHYPO_010158, AHYPO_021269, AHYPO_014310, AHYPO_003746, AHYPO_016035, AHYPO_008764, AHYPO_018860, AHYPO_021152, AHYPO_018096, AHYPO_002356, AHYPO_011975, AHYPO_015670, AHYPO_003328, AHYPO_003823, AHYPO_008986, AHYPO_009387, AHYPO_010934, AHYPO_009195, AHYPO_019869, AHYPO_003584, AHYPO_016661, AHYPO_014526, AHYPO_005023, AHYPO_010685,
AHYPO_016844, AHYPO_002906, AHYPO_005509, AHYPO_012188, AHYPO_021762, AHYPO_005178, AHYPO_006763, AHYPO_007680, AHYPO_014926, AHYPO_020158, AHYPO_014951, AHYPO_019848, AHYPO_007702, AHYPO_013378, AHYPO_000431, AHYPO_005353, AHYPO_002032, AHYPO_007665, AHYPO_000759, AHYPO_008205, AHYPO_008855, AHYPO_007358, AHYPO_014949, AHYPO_004086, AHYPO_016168,
AHYPO_014850, AHYPO_000450, AHYPO_020176, AHYPO_005543, AHYPO_016064, AHYPO_022985, AHYPO_022446, AHYPO_014290, AHYPO_007543, AHYPO_010186, AHYPO_006937, AHYPO_018977, AHYPO_013414, AHYPO_020555, AHYPO_012281, AHYPO_016651, AHYPO_008733, AHYPO_004257, AHYPO_008737, AHYPO_008556, AHYPO_010764, AHYPO_000564, AHYPO_009494, AHYPO_020278, AHYPO_015305,
AHYPO_007334, AHYPO_001370

Regulon: AHYPO_015451 targets
